# Cell wall organisation > cutin and suberin > cuticular lipid formation > acyl-reduction pathway > fatty acyl CoA reductase

Organism: Carica papaya
Source: MapMan bin assignment (PLAZA 5.0)

Genes assigned to this bin (1):
- Cpa.g.sc32.117

Identifier: 21.9.1.6.1
Parent bin: Cell wall organisation > cutin and suberin > cuticular lipid formation > acyl-reduction pathway
